Alpha-ribazole biosynthesis in Dictyobacter kobayashii

Class: Nucleoside biosynthesis. Proteins placed by automatic annotation (unreviewed entries).

Sub-pathway: alpha-ribazole from 5,6-dimethylbenzimidazole
Step 1 of 2: nicotinate-nucleotide--dimethylbenzimidazole phosphoribosyltransferase (EC 2.4.2.21). Genes: cobT (KDK_08810, A0A402ADB4)
  5,6-dimethylbenzimidazole + nicotinate beta-D-ribonucleotide = alpha-ribazole 5'-phosphate + nicotinate + H(+) [RHEA:11196]
